Ubiquinone and other terpenoid-quinone biosynthesis in Rivularia sp. PCC 7116
Subsystem of KBase model GCF_000316665.1, a genome-scale metabolic model of Rivularia sp. PCC 7116. It holds 17 reactions and 18 genes.
The model file names no subsystems; reactions are grouped by the subsystem or pathway that their identifiers have in BiGG, VMH, KEGG or MetaCyc, so a group may be only a fragment of its pathway.

1. L-Tyrosine:2-oxoglutarate aminotransferase (rxn00527_c0), EC 2.6.1.1, 2.6.1.5, 2.6.1.57
   2-Oxoglutarate + L-Tyrosine <=> L-Glutamate + p-hydroxyphenylpyruvate  (cytosol)
   Genes: (RIV7116_RS28265 and RIV7116_RS02540 and RIV7116_RS07010 and RIV7116_RS21275 and RIV7116_RS06305 and RIV7116_RS27055) or (RIV7116_RS02775 and RIV7116_RS03430)

2. 4-Hydroxyphenylpyruvate:oxygen oxidoreductase (hydroxylating,decarboxylating) (rxn01827_c0), EC 1.13.11.27
   O2 + p-hydroxyphenylpyruvate <=> CO2 + Homogentisate  (cytosol)
   Genes: RIV7116_RS25645

3. Chorismate hydroxymutase (rxn01258_c0), EC 5.4.4.2, 5.4.99.6
   Chorismate <=> Isochorismate  (cytosol)
   Genes: RIV7116_RS00290

4. 2-succinyl-5-enolpyruvyl-6-hydroxy-3-cyclohexene-1-carboxylate synthase (rxn11702_c0), EC 2.2.1.9
   2-Oxoglutarate + H+ + Isochorismate => CO2 + 2-Succinyl-5-enolpyruvyl-6-hydroxy-3-cyclohexene-1-carboxylate  (cytosol)
   Genes: RIV7116_RS06955

5. 2-succinyl-6-hydroxy-2,4-cyclohexadiene-1-carboxylate synthase (rxn11703_c0), EC 4.2.99.20
   2-Succinyl-5-enolpyruvyl-6-hydroxy-3-cyclohexene-1-carboxylate => Pyruvate + SHCHC  (cytosol)
   Genes: RIV7116_RS32545

6. (1R,6R)-6-hydroxy-2-succinylcyclohexa-2,4-diene-1-carboxylate hydrolyase (2-succinylbenzoate-forming) (rxn02832_c0), EC 4.2.1.113
   SHCHC => H2O + Succinylbenzoate  (cytosol)
   Genes: RIV7116_RS00305

7. O-Succinylbenzoate:CoA ligase (AMP-forming) (rxn02831_c0), EC 6.2.1.26
   ATP + CoA + Succinylbenzoate => PPi + AMP + H+ + Succinylbenzoyl-CoA  (cytosol)
   Genes: RIV7116_RS00310

8. O-Succinylbenzoyl-CoA 1,4-dihydroxy-2-naphthoate-lyase (rxn02898_c0), EC 4.1.3.36
   Succinylbenzoyl-CoA => CoA + 1-4-Dihydroxy-2-naphthoate  (cytosol)
   Genes: RIV7116_RS06975

9. 4-(2-carboxyphenyl)-4-oxobutanoyl-CoA dehydratase (cyclizing) (rxn05024_c0), EC 4.1.3.36
   H+ + Succinylbenzoyl-CoA => H2O + 1,4-Dihydroxy-2-naphthoyl-CoA  (cytosol)
   Genes: RIV7116_RS06975

10. chorismate pyruvate-lyase (4-hydroxybenzoate-forming) (rxn00966_c0), EC 4.1.3.40
   Chorismate => Pyruvate + 4-Hydroxybenzoate  (cytosol)

11. solanesyl-diphosphate:4-hydroxybenzoate nonaprenyltransferase (rxn05034_c0), EC 2.5.1.39
   4-Hydroxybenzoate + Solanesyl diphosphate <=> PPi + H+ + Nonaprenyl-4-hydroxybenzoate  (cytosol)
   Genes: RIV7116_RS28030

12. all-trans-octaprenyl-diphosphate:4-hydroxybenzoate 3-octaprenyltransferase (rxn03893_c0), EC 2.5.1.-, 2.5.1.39
   4-Hydroxybenzoate + Farnesylfarnesylgeraniol => PPi + H+ + 3-Octaprenyl-4-hydroxybenzoate  (cytosol)
   Genes: RIV7116_RS28030

13. 3-octaprenyl-4-hydroxybenzoate carboxy-lyase (rxn03393_c0), EC 4.1.1.-
   H+ + 3-Octaprenyl-4-hydroxybenzoate => CO2 + 2-Octaprenylphenol  (cytosol)
   Genes: RIV7116_RS19105 or RIV7116_RS04595

14. rxn03397_c0, EC 2.1.1.201
   S-Adenosyl-L-methionine + 2-Octaprenyl-6-methoxy-1,4-benzoquinone => S-Adenosyl-homocysteine + H+ + 2-Octaprenyl-3-methyl-6-methoxy-1,4-benzoquinone  (cytosol)

15. 2-Octaprenyl-3-methyl-6-methoxy-1,4-benzoquinone ,NADPH2:oxygen oxidoreductase (rxn04139_c0), EC 1.14.13.-
   NADPH + O2 + H+ + 2-Octaprenyl-3-methyl-6-methoxy-1,4-benzoquinone => H2O + NADP + 2-Octaprenyl-3-methyl-5-hydroxy-6-methoxy-1,4-benzoquinone  (cytosol)

16. 3-demethylubiquinone-9 3-o-methyltransferase (rxn11946_c0), EC 2.1.1.64
   S-Adenosyl-L-methionine + 2-Octaprenyl-3-methyl-5-hydroxy-6-methoxy-1,4-benzoquinone => S-Adenosyl-homocysteine + H+ + Ubiquinone-8  (cytosol)

17. S-adenosyl-L-methionine:3-(all-trans-octaprenyl)benzene-1,2-diol 2-O-methyltransferase (rxn03395_c0), EC 2.1.1.222
   S-Adenosyl-L-methionine + 2-Octaprenyl-6-hydroxyphenol => S-Adenosyl-homocysteine + H+ + 2-Octaprenyl-6-methoxyphenol  (cytosol)

Genes: RIV7116_RS06975, RIV7116_RS28030, RIV7116_RS32545, RIV7116_RS28265, RIV7116_RS02540, RIV7116_RS07010, RIV7116_RS21275, RIV7116_RS06305, RIV7116_RS27055, RIV7116_RS02775, RIV7116_RS03430, RIV7116_RS25645, RIV7116_RS19105, RIV7116_RS04595, RIV7116_RS06955, RIV7116_RS00310, RIV7116_RS00290, RIV7116_RS00305